Organism: Streptomyces ficellus. Proteins placed by automatic annotation (unreviewed entries).

Sub-pathway: (S)-tetrahydrodipicolinate from L-aspartate
Step 1 of 4: aspartate kinase (EC 2.7.2.4). Genes: EIZ62_14885 (A0A6I6FP07)
  L-aspartate + ATP = 4-phospho-L-aspartate + ADP [RHEA:23776]
Step 2 of 4: aspartate-semialdehyde dehydrogenase (EC 1.2.1.11). Genes: asd (EIZ62_22030, A0A6I6FC33)
  L-aspartate 4-semialdehyde + phosphate + NADP(+) = 4-phospho-L-aspartate + NADPH + H(+) [RHEA:24284]
Step 3 of 4: 4-hydroxy-tetrahydrodipicolinate synthase (EC 4.3.3.7). Genes: dapA (EIZ62_07830, A0A6I6F2H9), dapA (EIZ62_00135, A0A6I6F9D0)
  L-aspartate 4-semialdehyde + pyruvate = (2S,4S)-4-hydroxy-2,3,4,5-tetrahydrodipicolinate + H2O + H(+) [RHEA:34171]
Step 4 of 4: 4-hydroxy-tetrahydrodipicolinate reductase (EC 1.17.1.8). Genes: dapB (EIZ62_07855, A0A6I6FKT0)
  (S)-2,3,4,5-tetrahydrodipicolinate + NAD(+) + H2O = (2S,4S)-4-hydroxy-2,3,4,5-tetrahydrodipicolinate + NADH + H(+) [RHEA:35323]
  (S)-2,3,4,5-tetrahydrodipicolinate + NADP(+) + H2O = (2S,4S)-4-hydroxy-2,3,4,5-tetrahydrodipicolinate + NADPH + H(+) [RHEA:35331]

Sub-pathway: LL-2,6-diaminopimelate from (S)-tetrahydrodipicolinate (succinylase route)
Step 1 of 3: 2,3,4,5-tetrahydropyridine-2,6-dicarboxylate N-succinyltransferase (EC 2.3.1.117). Genes: dapD (EIZ62_25620, A0A6I6FIX3)
  (S)-2,3,4,5-tetrahydrodipicolinate + succinyl-CoA + H2O = (S)-2-succinylamino-6-oxoheptanedioate + CoA [RHEA:17325]

Sub-pathway: DL-2,6-diaminopimelate from LL-2,6-diaminopimelate
Step 1 of 1: diaminopimelate epimerase (EC 5.1.1.7). Genes: dapF (EIZ62_07580, A0A6I6FWR0)
  (2S,6S)-2,6-diaminopimelate = meso-2,6-diaminopimelate [RHEA:15393]

Sub-pathway: L-lysine from DL-2,6-diaminopimelate
Step 1 of 1: diaminopimelate decarboxylase (EC 4.1.1.20). Genes: lysA (EIZ62_09865, A0A6I6FLQ7)
  meso-2,6-diaminopimelate + H(+) = L-lysine + CO2 [RHEA:15101]

Pathway: L-lysine biosynthesis via DAP pathway (amino-acid biosynthesis) in Streptomyces ficellus.
